RNA processing > RNA 3'-end processing > mRNA polyadenylation > Cleavage Stimulatory Factor (CstF) complex > component CstF50
Eragrostis curvula, MapMan bin assignment (PLAZA 5.0)

Identifier: 16.3.1.3.3
Parent bin: RNA processing > RNA 3'-end processing > mRNA polyadenylation > Cleavage Stimulatory Factor (CstF) complex

Genes assigned to this bin (1):
- EJB05_04441
